A KEGG organism pathway
Organism: Edwardsiella hoshinae (Prokaryotes > Bacteria > Enterobacteria > Edwardsiella)
The steps and any description are KEGG's general ones. This genome's genes are matched to them by orthology.
Only part of this genome's gene assignments is listed here.

Reaction sequence 1
Step 1: Ascorbate => L-Ascorbate 6-phosphate. Protein N(pi)-phospho-L-histidine + Ascorbate <=> Protein histidine + L-Ascorbate 6-phosphate (R07671, EC 2.7.1.194). Catalysed by ascorbate PTS system EIIA or EIIAB component: cmtB (A9798_02065), A9798_06095, A9798_06885; ascorbate PTS system EIIB component: A9798_02060, A9798_06880; ascorbate PTS system EIIC component: A9798_02055, A9798_06875.
Step 2: L-Ascorbate 6-phosphate => 3-Dehydro-L-gulonate 6-phosphate. L-Ascorbate 6-phosphate + H2O <=> 3-Dehydro-L-gulonate 6-phosphate (R07677, EC 3.1.1.-). Catalysed by L-ascorbate 6-phosphate lactonase: A9798_06870.
Step 3: 3-Dehydro-L-gulonate 6-phosphate => L-Xylulose 5-phosphate. 3-Dehydro-L-gulonate 6-phosphate + H+ <=> L-Xylulose 5-phosphate + CO2 (R07125, EC 4.1.1.85). Catalysed by 3-dehydro-L-gulonate-6-phosphate decarboxylase: sgbH (A9798_02125), ulaD (A9798_06890).
Step 4: L-Xylulose 5-phosphate => L-Ribulose 5-phosphate. L-Ribulose 5-phosphate <=> L-Xylulose 5-phosphate (R03244, EC 5.1.3.22). Catalysed by L-ribulose-5-phosphate 3-epimerase: A9798_02130, A9798_06895, A9798_07090.
Step 5: L-Ribulose 5-phosphate <=> D-Xylulose 5-phosphate (R05850, EC 5.1.3.4). Catalysed by L-ribulose-5-phosphate 4-epimerase: A9798_02135, A9798_06900, A9798_07120.

Reaction sequence 2
Step 1: UDP-glucose => UDP-glucuronate. UDP-glucose + H2O + 2 NAD+ <=> UDP-glucuronate + 2 NADH + 2 H+ (R00286, EC 1.1.1.22). Catalysed by UDPglucose 6-dehydrogenase: A9798_10720.
Step 2: UDP-glucuronate <=> UDP-D-galacturonate (R01385, EC 5.1.3.6). Catalysed by UDP-glucuronate 4-epimerase: A9798_10715.

Further reactions
  L-Gulonate <=> L-Gulono-1,4-lactone. L-Gulono-1,4-lactone + H2O <=> L-Gulonate (R02933, EC 3.1.1.17). Catalysed by gluconolactonase: A9798_02095.
  3-Dehydro-L-gulonate <=> (4R,5S)-4,5,6-Trihydroxy-2,3-dioxohexanoate. 3-Dehydro-L-gulonate + NAD+ <=> (4R,5S)-4,5,6-Trihydroxy-2,3-dioxohexanoate + NADH + H+ (R02637, EC 1.1.1.130). Catalysed by 3-dehydro-L-gulonate 2-dehydrogenase: A9798_02100.
  3-Dehydro-L-gulonate <=> (4R,5S)-4,5,6-Trihydroxy-2,3-dioxohexanoate. 3-Dehydro-L-gulonate + NADP+ <=> (4R,5S)-4,5,6-Trihydroxy-2,3-dioxohexanoate + NADPH + H+ (R02639, EC 1.1.1.130). Catalysed by 3-dehydro-L-gulonate 2-dehydrogenase: A9798_02100.
  3-Dehydro-L-gulonate => 3-Dehydro-L-gulonate 6-phosphate. 3-Dehydro-L-gulonate + ATP <=> 3-Dehydro-L-gulonate 6-phosphate + ADP (R07127, EC 2.7.1.53). Catalysed by L-xylulokinase: A9798_02120, A9798_07085.

Name of this pathway: Ascorbate and aldarate metabolism - Edwardsiella hoshinae
KEGG pathway eho00053
Class: Metabolism > Carbohydrate metabolism

Modules complete in this genome
  Ascorbate degradation, ascorbate => D-xylulose-5P (M00550)
  UDP-GlcA/GalA biosynthesis, UDP-Glc => UDP-GlcA => UDP-GalA (M00999)
